CTP biosynthesis via de novo pathway in Chroogloeocystis siderophila 5.2 s.c.1

Class: Pyrimidine metabolism. Proteins placed by automatic annotation (unreviewed entries).

Sub-pathway: UDP from UMP (UMPK route)
Step 1 of 1: UMP kinase (EC 2.7.4.22). Genes: pyrH (NIES1031_06115, A0A1U7HX67)
  UMP + ATP = UDP + ADP [RHEA:24400]

Sub-pathway: CTP from UDP
Step 2 of 2: CTP synthase (glutamine hydrolyzing) (EC 6.3.4.2). Genes: pyrG (NIES1031_05175, A0A1U7HWL6)
  UTP + L-glutamine + ATP + H2O = CTP + L-glutamate + ADP + phosphate + 2 H(+) [RHEA:26426]
  UTP + NH4(+) + ATP = CTP + ADP + phosphate + 2 H(+) [RHEA:16597]
  L-glutamine + H2O = L-glutamate + NH4(+) [RHEA:15889]
